# beta-Alanine metabolism - Thermomicrobium roseum
KEGG pathway tro00410
Organism: Thermomicrobium roseum (Prokaryotes > Bacteria > Thermomicrobiota > Thermomicrobium)
Projected from a reference pathway through KEGG orthologs, so not all of it need apply to this organism.
Only part of this genome's gene assignments is listed here.
Class: Metabolism > Metabolism of other amino acids

[Reactions]
- beta-Alanine <=> 3-Oxopropanoate. beta-Alanine + 2-Oxoglutarate <=> 3-Oxopropanoate + L-Glutamate (R00908, EC 2.6.1.19). Catalysed by 4-aminobutyrate aminotransferase: trd_1458; 4-aminobutyrate aminotransferase / (S)-3-amino-2-methylpropionate transaminase / 5-aminovalerate transaminase: trd_A0362.
- beta-Alanine => Pantothenate. ATP + (R)-Pantoate + beta-Alanine <=> AMP + Diphosphate + Pantothenate (R02473, EC 6.3.2.1). Catalysed by pantoate--beta-alanine ligase: panC (trd_A0785).
